Organism: Saccharum spontaneum
Source: MapMan bin assignment (PLAZA 5.0)

Genes assigned to this bin (14):
Sspon.03G0011500-1A, Sspon.03G0011500-2B, Sspon.03G0011500-3C, Sspon.03G0011500-4D, Sspon.03G0046360-1D, Sspon.07G0000670-1A, Sspon.07G0000670-1P, Sspon.07G0000670-2B, Sspon.07G0000670-3C, Sspon.07G0000670-4D, Sspon.08G0015570-1A, Sspon.08G0015570-1P, Sspon.08G0015570-1T, Sspon.08G0015570-2D

MapMan bin: Cellular respiration > oxidative phosphorylation > cytochrome c oxidase complex > core components > component COX5b
Identifier: 2.4.5.1.4
Parent bin: Cellular respiration > oxidative phosphorylation > cytochrome c oxidase complex > core components
